A KEGG organism pathway
Organism: Knoellia sp. S7-12 (Prokaryotes > Bacteria > Actinomycetota > Knoellia)
Genes are placed on KEGG's reference pathway by orthology. The organism may not use every step.
Only part of this genome's gene assignments is listed here.

## Genes
- cysE (V6K52_01995): serine O-acetyltransferase [K00640; EC 2.3.1.30]

This pathway is Exopolysaccharide biosynthesis - Knoellia sp. S7-12.
KEGG pathway kno00543
Class: Metabolism > Glycan biosynthesis and metabolism

Extracellular polysaccharides or exopolysaccharides (EPS) are diverse macromolecules synthesized by microorganisms and secreted into the surrounding environment. Major parts of biofilms for bacterial communities are formed by exopolysaccharides, such as colonic acid, alginate, Psl polysaccharide, poly-N-acetyl-glucosamine and vibrio polysaccharide. Other examples of EPSs include amylovoran and stewartan in plant-pathogenic bacteria, as well as industrially used xanthan.
